MapMan bin: Cell cycle organisation > mitosis and meiosis > chromosome segregation > microtubule destabilizing motor protein (Kinesin-13)
Species: Dioscorea dumetorum
Database: MapMan bin assignment (PLAZA 5.0)
Identifier: 13.3.2.4
Parent bin: Cell cycle organisation > mitosis and meiosis > chromosome segregation

Genes assigned to this bin (7):
DDU043G0001, DDU256G0794, DDU524G0271, DDU556G0395, DDU556G0871, DDU789G0008, DDU789G0012
